MapMan bin: Redox homeostasis > ascorbate-based redox regulation > ascorbate metabolism > L-galactose biosynthesis pathway > GDP-D-mannose-epimerase (GME)
Species: Secale cereale
Database: MapMan bin assignment (PLAZA 5.0)
Identifier: 10.5.6.1.4
Parent bin: Redox homeostasis > ascorbate-based redox regulation > ascorbate metabolism > L-galactose biosynthesis pathway

Genes assigned to this bin (2):
- GWHGASIY005150
- GWHGASIY027247
